Galactose metabolism in Microbacterium paludicola

Class: Carbohydrate metabolism. Proteins placed by automatic annotation (unreviewed entries).

Member: UDP-glucose--hexose-1-phosphate uridylyltransferase (EC 2.7.7.12). Genes: galT (E4U02_09500, A0A4Y9FUF1)
  alpha-D-galactose 1-phosphate + UDP-alpha-D-glucose = alpha-D-glucose 1-phosphate + UDP-alpha-D-galactose [RHEA:13989]
Member: UDP-glucose 4-epimerase (EC 5.1.3.2). Genes: galE (E4U02_13850, A0A4Y9FRZ0)
  UDP-alpha-D-glucose = UDP-alpha-D-galactose [RHEA:22168]
